Organism: Niabella drilacis. Proteins placed by automatic annotation (unreviewed entries).

Member: N-acetylmuramic acid 6-phosphate etherase (EC 4.2.1.126). Genes: murQ (SAMN04487894_10285, A0A1G6KTW6)
  N-acetyl-D-muramate 6-phosphate + H2O = N-acetyl-D-glucosamine 6-phosphate + (R)-lactate [RHEA:26410]

Pathway: N-acetylmuramate degradation (amino-sugar metabolism) in Niabella drilacis.
